Nicotinate and nicotinamide metabolism in unclassified Lachnoclostridium (metagenomic species pangenome msp_1236)
Subsystem of Gut microbiome atlas model msp_1236, a genome-scale metabolic model of unclassified Lachnoclostridium (metagenomic species pangenome msp_1236). It holds 14 reactions.
The model file names no subsystems; reactions are grouped by the subsystem or pathway that their identifiers have in BiGG, VMH, KEGG or MetaCyc, so a group may be only a fragment of its pathway.

- ATP + NAD => NADP + ADP in the cytosol. ATP:NAD+ 2'-phosphotransferase (EC 2.7.1.23), no gene assigned.
- NAD + NADPH <=> NADH + NADP in the cytosol. NADPH:NAD+ oxidoreductase (B-specific) (EC 1.6.1.1, 1.6.1.2), no gene assigned.
- ATP + Nicotinamide ribonucleotide <=> NAD + PPi in the cytosol. ATP:nicotinamide-nucleotide adenylyltransferase (EC 2.7.7.1, 2.7.7.18), no gene assigned.
- NADPH + H+ + 6-Hydroxynicotinate => H2O + NADP + Niacin in the cytosol. nicotinate:NADP+ 6-oxidoreductase (hydroxylating) (EC 1.17.1.5), no gene assigned.
- PPi + Nicotinate ribonucleotide <=> H+ + PRPP + Niacin in the cytosol. Nicotinate D-ribonucleotide:pyrophosphate phosphoribosyltransferase (EC 2.4.2.11), no gene assigned.
- Phosphate + Nicotinate D-ribonucleoside <=> Niacin + Ribose 1-phosphate in the cytosol. Nicotinate D-ribonucleoside:orthophosphate ribosyltransferase (EC 2.4.2.1), no gene assigned.
- Phosphate + N-Ribosylnicotinamide <=> Nicotinamide + Ribose 1-phosphate in the cytosol. N-Ribosylnicotinamide:orthophosphate ribosyltransferase (EC 2.4.2.1), no gene assigned.
- H2O + Nicotinamide => NH3 + Niacin in the cytosol. Nicotinamide amidohydrolase (EC 3.5.1.19), no gene assigned.
- H2O + Nicotinamide ribonucleotide => NH3 + Nicotinate ribonucleotide in the cytosol. Nicotinamide-D-ribonucleotide amidohydrolase (EC 3.5.1.42), no gene assigned.
- ATP + Nicotinate ribonucleotide <=> PPi + Deamido-NAD in the cytosol. ATP:nicotinamide-nucleotide adenylyltransferase (EC 2.7.7.1, 2.7.7.18), no gene assigned.
- H2O + ATP + L-Glutamine + Deamido-NAD => NAD + PPi + AMP + L-Glutamate in the cytosol. Deamido-NAD+:L-glutamine amido-ligase (AMP-forming) (EC 6.3.5.1), no gene assigned.
- H2O + Nicotinate ribonucleotide => Phosphate + H+ + Nicotinate D-ribonucleoside in the cytosol. Nicotinate D-ribonucleotide phosphohydrolase (EC 3.1.3.5), no gene assigned.
- H2O + Nicotinamide ribonucleotide => Phosphate + H+ + N-Ribosylnicotinamide in the cytosol. Nicotinamide ribonucleotide phosphohydrolase (EC 3.1.3.5), no gene assigned.
- H2O + N-Ribosylnicotinamide => H+ + D-Ribose + Nicotinamide in the cytosol. N-Ribosylnicotinamide ribohydrolase (EC 3.2.2.1), no gene assigned.